L-histidine biosynthesis in Monilinia fructigena

Class: Amino-acid biosynthesis. Proteins placed by automatic annotation (unreviewed entries).

Sub-pathway: L-histidine from 5-phospho-alpha-D-ribose 1-diphosphate
Step 1 of 9: ATP phosphoribosyltransferase (EC 2.4.2.17). Genes: DID88_005099 (A0A395IRR0)
  1-(5-phospho-beta-D-ribosyl)-ATP + diphosphate = 5-phospho-alpha-D-ribose 1-diphosphate + ATP [RHEA:18473]
Step 3 of 9: phosphoribosyl-AMP cyclohydrolase (EC 3.5.4.19); phosphoribosyl-ATP diphosphatase (EC 3.6.1.31); histidinol dehydrogenase (EC 1.1.1.23). Genes: DID88_002835 (A0A395IN97)
  1-(5-phospho-beta-D-ribosyl)-5'-AMP + H2O = 1-(5-phospho-beta-D-ribosyl)-5-[(5-phospho-beta-D-ribosylamino)methylideneamino]imidazole-4-carboxamide [RHEA:20049]
  1-(5-phospho-beta-D-ribosyl)-ATP + H2O = 1-(5-phospho-beta-D-ribosyl)-5'-AMP + diphosphate + H(+) [RHEA:22828]
  L-histidinol + 2 NAD(+) + H2O = L-histidine + 2 NADH + 3 H(+) [RHEA:20641]
Step 4 of 9: 1-(5-phosphoribosyl)-5-[(5-phosphoribosylamino)methylideneamino]imidazole-4-carboxamide isomerase (EC 5.3.1.16). Genes: DID88_000693 (A0A395IIB7)
  1-(5-phospho-beta-D-ribosyl)-5-[(5-phospho-beta-D-ribosylamino)methylideneamino]imidazole-4-carboxamide = 5-[(5-phospho-1-deoxy-D-ribulos-1-ylimino)methylamino]-1-(5-phospho-beta-D-ribosyl)imidazole-4-carboxamide [RHEA:15469]
Step 5 of 9: imidazole glycerol-phosphate synthase (EC 4.3.2.10); glutaminase (EC 3.5.1.2). Genes: DID88_005601 (A0A395J0B1)
  5-[(5-phospho-1-deoxy-D-ribulos-1-ylimino)methylamino]-1-(5-phospho-beta-D-ribosyl)imidazole-4-carboxamide + L-glutamine = D-erythro-1-(imidazol-4-yl)glycerol 3-phosphate + 5-amino-1-(5-phospho-beta-D-ribosyl)imidazole-4-carboxamide + L-glutamate + H(+) [RHEA:24793]
  L-glutamine + H2O = L-glutamate + NH4(+) [RHEA:15889]
Step 6 of 9: imidazoleglycerol-phosphate dehydratase (EC 4.2.1.19). Genes: DID88_008379 (A0A395J5A0)
  D-erythro-1-(imidazol-4-yl)glycerol 3-phosphate = 3-(imidazol-4-yl)-2-oxopropyl phosphate + H2O [RHEA:11040]
Step 8 of 9: histidinol-phosphatase (EC 3.1.3.15). Genes: DID88_005306 (A0A395J0L8)
  L-histidinol phosphate + H2O = L-histidinol + phosphate [RHEA:14465]
